One subsystem of Lelliottia_amnigena_S37_bc37__testmultiplegenomes_RAST_fbamodel_SEED_model (TheMEMOLab/SalmonMicrobialGenomeAtlas_SMGA), a genome-scale metabolic model of Lelliottia amnigena: 6 reactions and 15 genes.
The model file names no subsystems; reactions are grouped by the subsystem or pathway that their identifiers have in BiGG, VMH, KEGG or MetaCyc, so a group may be only a fragment of its pathway.

reaction | equation | compartment | EC | gene rule | PMID
nitrous oxide NAD plus oxidoreductase | NADH + H+ + 2 NO => H2O + NAD + Nitrous oxide | cytosol_0 | 1.7.1.14 | Lelliottia_amnigena_S37_bc37__testmultiplegenomes.RAST.CDS.5625 | -
ammonium-hydroxide:NADP+ oxidoreductase | 3 NADH + 5 H+ + Nitrite => 2 H2O + 3 NAD + NH3 | cytosol_0 | 1.6.6.-, 1.7.1.15, 1.7.1.4 | Lelliottia_amnigena_S37_bc37__testmultiplegenomes.RAST.CDS.2313 and (Lelliottia_amnigena_S37_bc37__testmultiplegenomes.RAST.CDS.4215 or Lelliottia_amnigena_S37_bc37__testmultiplegenomes.RAST.CDS.4216) and (Lelliottia_amnigena_S37_bc37__testmultiplegenomes.RAST.CDS.2316 or Lelliottia_amnigena_S37_bc37__testmultiplegenomes.RAST.CDS.2314 or Lelliottia_amnigena_S37_bc37__testmultiplegenomes.RAST.CDS.2317 or Lelliottia_amnigena_S37_bc37__testmultiplegenomes.RAST.CDS.2315 or Lelliottia_amnigena_S37_bc37__testmultiplegenomes.RAST.CDS.2318 or Lelliottia_amnigena_S37_bc37__testmultiplegenomes.RAST.CDS.4217) | -
carbonate hydro lyase carbon dioxide forming | H+ + H2CO3 <=> H2O + CO2 | cytosol_0 | 4.2.1.1 | (Lelliottia_amnigena_S37_bc37__testmultiplegenomes.RAST.CDS.642 or Lelliottia_amnigena_S37_bc37__testmultiplegenomes.RAST.CDS.3078) or Lelliottia_amnigena_S37_bc37__testmultiplegenomes.RAST.CDS.2456 | -
Nitrite reductase NADPH | 3 NADPH + 5 H+ + Nitrite => 2 H2O + 3 NADP + NH3 | cytosol_0 | 1.7.1.4 | Lelliottia_amnigena_S37_bc37__testmultiplegenomes.RAST.CDS.2313 or (Lelliottia_amnigena_S37_bc37__testmultiplegenomes.RAST.CDS.2316 or Lelliottia_amnigena_S37_bc37__testmultiplegenomes.RAST.CDS.2314 or Lelliottia_amnigena_S37_bc37__testmultiplegenomes.RAST.CDS.2315 or Lelliottia_amnigena_S37_bc37__testmultiplegenomes.RAST.CDS.2317 or Lelliottia_amnigena_S37_bc37__testmultiplegenomes.RAST.CDS.2318 or Lelliottia_amnigena_S37_bc37__testmultiplegenomes.RAST.CDS.4217) | -
carbamate hydro-lyase | 2 H+ + Carbamate => CO2 + NH3 | cytosol_0 | 3.5.1.110, 4.2.1.104 | unknown gene | -
ammonia NAD plus oxidoreductase | H2O + NAD + NH3 <=> NADH + 2 H+ + Hydroxylamine | cytosol_0 | 1.7.1.10, 1.7.99.1 | Lelliottia_amnigena_S37_bc37__testmultiplegenomes.RAST.CDS.6498 or Lelliottia_amnigena_S37_bc37__testmultiplegenomes.RAST.CDS.6499 | -

Genes: Lelliottia_amnigena_S37_bc37__testmultiplegenomes.RAST.CDS.5625, Lelliottia_amnigena_S37_bc37__testmultiplegenomes.RAST.CDS.2313, Lelliottia_amnigena_S37_bc37__testmultiplegenomes.RAST.CDS.4215, Lelliottia_amnigena_S37_bc37__testmultiplegenomes.RAST.CDS.4216, Lelliottia_amnigena_S37_bc37__testmultiplegenomes.RAST.CDS.2316, Lelliottia_amnigena_S37_bc37__testmultiplegenomes.RAST.CDS.2314, Lelliottia_amnigena_S37_bc37__testmultiplegenomes.RAST.CDS.2317, Lelliottia_amnigena_S37_bc37__testmultiplegenomes.RAST.CDS.2315, Lelliottia_amnigena_S37_bc37__testmultiplegenomes.RAST.CDS.2318, Lelliottia_amnigena_S37_bc37__testmultiplegenomes.RAST.CDS.4217, Lelliottia_amnigena_S37_bc37__testmultiplegenomes.RAST.CDS.642, Lelliottia_amnigena_S37_bc37__testmultiplegenomes.RAST.CDS.3078, Lelliottia_amnigena_S37_bc37__testmultiplegenomes.RAST.CDS.2456, Lelliottia_amnigena_S37_bc37__testmultiplegenomes.RAST.CDS.6498, Lelliottia_amnigena_S37_bc37__testmultiplegenomes.RAST.CDS.6499

Subsystem: Nitrogen metabolism